Lelliottia_amnigena_S3_bc3_testmultiplegenomes (TheMEMOLab/SalmonMicrobialGenomeAtlas_SMGA): Alanine and aspartate metabolism
Organism: Lelliottia amnigena
9 reactions and 25 genes.

1. Alanine Racemase, EC 5.1.1.1
   L-alanine <-> D-alanine  (cytosol)
   Genes: Lelliottia_amnigena_S3_bc3__testmultiplegenomes.RAST.CDS.449 or Lelliottia_amnigena_S3_bc3__testmultiplegenomes.RAST.CDS.2826

2. D-alanine--D-alanine ligase (EC 6.3.2.4)
   2 D-alanine + ATP -> ADP + D-Alanyl-D-alanine + H+ + phosphate  (cytosol)
   Genes: Lelliottia_amnigena_S3_bc3__testmultiplegenomes.RAST.CDS.3251 or Lelliottia_amnigena_S3_bc3__testmultiplegenomes.RAST.CDS.3434

3. Argininosuccinate Lyase, EC 4.3.2.1
   N(omega)-(L-Arginino)succinate <-> L-arginine + Fumarate  (cytosol)
   Genes: Lelliottia_amnigena_S3_bc3__testmultiplegenomes.RAST.CDS.2379 or Lelliottia_amnigena_S3_bc3__testmultiplegenomes.RAST.CDS.2378

4. Argininosuccinate Synthase, EC 6.3.4.5
   L-aspartate + ATP + L-citrulline -> AMP + N(omega)-(L-Arginino)succinate + H+ + Diphosphate  (cytosol)
   Genes: Lelliottia_amnigena_S3_bc3__testmultiplegenomes.RAST.CDS.1909

5. Asparagine Synthase (Glutamine-Hydrolysing), EC 6.3.5.4
   L-aspartate + ATP + L-glutamine + H2O -> AMP + L-asparagine + L-glutamate + H+ + Diphosphate  (cytosol)
   Genes: Lelliottia_amnigena_S3_bc3__testmultiplegenomes.RAST.CDS.3784 or Lelliottia_amnigena_S3_bc3__testmultiplegenomes.RAST.CDS.3785

6. L-Asparagine Amidohydrolase / Cyanoamino Acid Metabolism / Nitrogen Metabolism Ec:3.5.1.1 Ec:3.5.1.38
   L-asparagine + H2O -> L-aspartate + Ammonium  (cytosol)
   Genes: Lelliottia_amnigena_S3_bc3__testmultiplegenomes.RAST.CDS.4314

7. asparagine synthetase, EC 6.3.1.1, 6.3.5.4
   L-aspartate + ATP + Ammonium -> AMP + L-asparagine + H+ + Diphosphate  (cytosol)
   Genes: Lelliottia_amnigena_S3_bc3__testmultiplegenomes.RAST.CDS.2500

8. L-aspartase, EC 4.3.1.1
   L-aspartate -> Fumarate + Ammonium  (cytosol)
   Genes: Lelliottia_amnigena_S3_bc3__testmultiplegenomes.RAST.CDS.2903

9. Aspartate Transaminase, EC 2.6.1.1
   2-Oxoglutarate + L-aspartate <-> L-glutamate + Oxaloacetate  (cytosol)
   Genes: Lelliottia_amnigena_S3_bc3__testmultiplegenomes.RAST.CDS.1384 or Lelliottia_amnigena_S3_bc3__testmultiplegenomes.RAST.CDS.2827 or (Lelliottia_amnigena_S3_bc3__testmultiplegenomes.RAST.CDS.4053 or Lelliottia_amnigena_S3_bc3__testmultiplegenomes.RAST.CDS.4765 or Lelliottia_amnigena_S3_bc3__testmultiplegenomes.RAST.CDS.3101 or Lelliottia_amnigena_S3_bc3__testmultiplegenomes.RAST.CDS.3686 or Lelliottia_amnigena_S3_bc3__testmultiplegenomes.RAST.CDS.3685 or Lelliottia_amnigena_S3_bc3__testmultiplegenomes.RAST.CDS.3524 or Lelliottia_amnigena_S3_bc3__testmultiplegenomes.RAST.CDS.3537 or Lelliottia_amnigena_S3_bc3__testmultiplegenomes.RAST.CDS.3102 or Lelliottia_amnigena_S3_bc3__testmultiplegenomes.RAST.CDS.3684 or Lelliottia_amnigena_S3_bc3__testmultiplegenomes.RAST.CDS.3538 or Lelliottia_amnigena_S3_bc3__testmultiplegenomes.RAST.CDS.3525)

Genes: Lelliottia_amnigena_S3_bc3__testmultiplegenomes.RAST.CDS.3251, Lelliottia_amnigena_S3_bc3__testmultiplegenomes.RAST.CDS.3434, Lelliottia_amnigena_S3_bc3__testmultiplegenomes.RAST.CDS.449, Lelliottia_amnigena_S3_bc3__testmultiplegenomes.RAST.CDS.2826, Lelliottia_amnigena_S3_bc3__testmultiplegenomes.RAST.CDS.2379, Lelliottia_amnigena_S3_bc3__testmultiplegenomes.RAST.CDS.2378, Lelliottia_amnigena_S3_bc3__testmultiplegenomes.RAST.CDS.1909, Lelliottia_amnigena_S3_bc3__testmultiplegenomes.RAST.CDS.3784, Lelliottia_amnigena_S3_bc3__testmultiplegenomes.RAST.CDS.3785, Lelliottia_amnigena_S3_bc3__testmultiplegenomes.RAST.CDS.2500, Lelliottia_amnigena_S3_bc3__testmultiplegenomes.RAST.CDS.2903, Lelliottia_amnigena_S3_bc3__testmultiplegenomes.RAST.CDS.1384, Lelliottia_amnigena_S3_bc3__testmultiplegenomes.RAST.CDS.2827, Lelliottia_amnigena_S3_bc3__testmultiplegenomes.RAST.CDS.4053, Lelliottia_amnigena_S3_bc3__testmultiplegenomes.RAST.CDS.4765, Lelliottia_amnigena_S3_bc3__testmultiplegenomes.RAST.CDS.3101, Lelliottia_amnigena_S3_bc3__testmultiplegenomes.RAST.CDS.3686, Lelliottia_amnigena_S3_bc3__testmultiplegenomes.RAST.CDS.3685, Lelliottia_amnigena_S3_bc3__testmultiplegenomes.RAST.CDS.3524, Lelliottia_amnigena_S3_bc3__testmultiplegenomes.RAST.CDS.3537, Lelliottia_amnigena_S3_bc3__testmultiplegenomes.RAST.CDS.3102, Lelliottia_amnigena_S3_bc3__testmultiplegenomes.RAST.CDS.3684, Lelliottia_amnigena_S3_bc3__testmultiplegenomes.RAST.CDS.3538, Lelliottia_amnigena_S3_bc3__testmultiplegenomes.RAST.CDS.3525, Lelliottia_amnigena_S3_bc3__testmultiplegenomes.RAST.CDS.4314